Organism: Halomonas stenophila. Proteins placed by automatic annotation (unreviewed entries).

Sub-pathway: ppGpp from GDP
Step 1 of 1: guanosine-3',5'-bis(diphosphate) 3'-diphosphatase (EC 3.1.7.2). Genes: FHR97_001530 (A0A7W5HKN3)
  guanosine 3',5'-bis(diphosphate) + H2O = GDP + diphosphate + H(+) [RHEA:14253]

Pathway: ppGpp biosynthesis (purine metabolism) in Halomonas stenophila.
